A pathway in Sus scrofa.

How the pathway is wired (the order is not curated; it follows the arrows of the diagram):
1. SLN -| ATP2A1 (PMID 12032137, 12692302)
2. PLN -| ATP2A1 (PMID 12692302)
3. NFATC2IP binds NFATC2
4. NFATC2IP binds TRAF1
5. NFATC2IP binds TRAF2
6. NFATC2IP binds PRMT1
7. PRMT1 stimulates IL4
8. SPNS1 binds sphingolipids
9. sphingolipids is linked to transporter
10. CD19 binds CD81:IFITM3:CR2:CD19/CD21 complex:CD19 complex (PMID 23210908)
11. CD19 binds CD82 (PMID 9804823)
12. CD19 binds VAV2 (PMID 11080163)
13. CD81:IFITM3:CR2:CD19/CD21 complex:CD19 complex stimulates [B cell receptor signaling]
14. VAV2 binds GRB2 (PMID 11606575)
15. ATXN2L is linked to unknown function
16. ATXN2L binds MPL (PMID 11784712)
17. TUFM is linked to function suspected in mitochondria involved in disease syndromes, such as s ensorineural deafness, diabetes, and retinopathy (PMID 9545647)
18. SH2B1 binds GRB2 (PMID 9742218)
19. SH2B1 binds INSR (PMID 9742218)
20. SH2B1 binds JAK2 (PMID 9343427)
21. GRB2 stimulates [Insulin signaling]
22. INSR stimulates [Insulin signaling]
23. JAK2 stimulates [Growth hormone signaling]
24. RABEP2 binds RAB4A (PMID 29425100)
25. RABEP2 binds RABGEF1:RABEP2 complex
26. RABEP2 binds SDCCAG8 (PMID 27224062)
27. RAB4A binds KDR (PMID 29425100)
28. KDR binds [VEGF signaling] (PMID 29425100)
29. RABGEF1:RABEP2 complex binds RAB5A
30. SDCCAG8 stimulates [Hedgehog signaling] (PMID 27224062)
31. SDCCAG8 stimulates [Primary cilium development] (PMID 27224062)
32. ATP => ADP [endoplasmic reticulum] (catalysed by ATP2A1; Rhea 18105)
33. Ca²⁺ -> Ca²⁺ [endoplasmic reticulum] (catalysed by ATP2A1; Rhea 18105)
34. C3 binds CR2 (PMID 23210908)
35. translocation -> translocation

Also drawn, without a connecting line: MIR4517; LAT; hsa-mir-4721; ATP2A1-AS1

Members (31): LAT, TRAF1, VAV2, CD81, CD82, KDR, NFATC2IP, SH2B1, CD19, IFITM3, RAB5A, PRMT1, PLN, GRB2, MPL, ATP2A1, JAK2, RABEP2, NFATC2, CR2, ATXN2L, C3, SDCCAG8, RAB4A, RABGEF1, TUFM, SPNS1, SLN, IL4, INSR, TRAF2

Compounds: sphingolipids, ATP, ADP, Ca²⁺

This is the pathway: 16p11.2 distal deletion syndrome
Sus scrofa pathway, WikiPathways WP4950
This pathway was inferred from Homo sapiens pathway WP4950.gpml (WP4950_r139952) with a 81.0% conversion rate.
Classified as: chromosome 16p11.2 deletion syndrome; genetic disease; disease pathway

16p11.2 distal deletion syndrome is a rare genetic disorder (copy number variation) caused by a deletion on chromosome 16 in the range 28.74-28.95-Mb. The breakpoints in this pathway are chr16:28,823,196-29,046,783	(GHCh37) from Kendall et al. 2017 https://doi.org/10.1016/j.biopsych.2016.08.014.

Linked pathways: B cell receptor signaling; Hedgehog signaling; Growth hormone signaling; Primary cilium development; VEGF signaling; Insulin signaling
Diagram labels: RNA gene; Cytosol; endoplasmatic or sarcoplasmatic reticulum
Notes on components:
- CD81: also known as TAPA-1 or Tspan-28
- IFITM3: also known as CD225
- CR2: also known as CD21
References:
- Horváth G et al. (1998) CD19 is linked to the integrin-associated tetraspans CD9, CD81, and CD82. J Biol Chem. PMID 9804823
- Airik R et al. (2016) SDCCAG8 Interacts with RAB Effector Proteins RABEP2 and ERC1 and Is Required for Hedgehog Signaling. PLoS One. PMID 27224062
- Asahi M et al. (2003) Sarcolipin regulates sarco(endo)plasmic reticulum Ca2+-ATPase (SERCA) by binding to transmembrane helices alone or in association with phospholamban. Proc Natl Acad Sci U S A. PMID 12692302
- Asahi M et al. (2002) Sarcolipin inhibits polymerization of phospholamban to induce superinhibition of sarco(endo)plasmic reticulum Ca2+-ATPases (SERCAs). J Biol Chem. PMID 12032137
- Meunier C et al. (2002) Cloning and characterization of a family of proteins associated with Mpl. J Biol Chem. PMID 11784712
- Wang K et al. (2012) CD19: a biomarker for B cell development, lymphoma diagnosis and therapy. Exp Hematol Oncol. PMID 23210908
- Bourguignon LY et al. (2001) Hyaluronan promotes CD44v3-Vav2 interaction with Grb2-p185(HER2) and induces Rac1 and Ras signaling during ovarian tumor cell migration and growth. J Biol Chem. PMID 11606575
- Shah ZH et al. (1998) Chromosomal locations of three human nuclear genes (RPSM12, TUFM, and AFG3L1) specifying putative components of the mitochondrial gene expression apparatus. Genomics. PMID 9545647
- Kofler N et al. (2018) The Rab-effector protein RABEP2 regulates endosomal trafficking to mediate vascular endothelial growth factor receptor-2 (VEGFR2)-dependent signaling. J Biol Chem. PMID 29425100
- Rui L et al. (1997) Identification of SH2-Bbeta as a substrate of the tyrosine kinase JAK2 involved in growth hormone signaling. Mol Cell Biol. PMID 9343427
- Doody GM et al. (2000) Vav-2 controls NFAT-dependent transcription in B- but not T-lymphocytes. EMBO J. PMID 11080163
- Kotani K et al. (1998) SH2-Balpha is an insulin-receptor adapter protein and substrate that interacts with the activation loop of the insulin-receptor kinase. Biochem J. PMID 9742218